Photosynthesis > photophosphorylation > photosystem I > PS-I complex
Oryza sativa Japonica Group, MapMan bin assignment (MapMan store resource 541)

Identifier: 1.1.4.2
Parent bin: Photosynthesis > photophosphorylation > photosystem I
Child terms with annotated genes: Photosynthesis > photophosphorylation > photosystem I > PS-I complex > apoprotein component PsaA (6); Photosynthesis > photophosphorylation > photosystem I > PS-I complex > component PsaJ (1); Photosynthesis > photophosphorylation > photosystem I > PS-I complex > component PsaK (1); Photosynthesis > photophosphorylation > photosystem I > PS-I complex > component PsaL (1); Photosynthesis > photophosphorylation > photosystem I > PS-I complex > component PsaN (1); Photosynthesis > photophosphorylation > photosystem I > PS-I complex > component PsaO (1); Photosynthesis > photophosphorylation > photosystem I > PS-I complex > apoprotein component PsaB (4); Photosynthesis > photophosphorylation > photosystem I > PS-I complex > component PsaC (4); Photosynthesis > photophosphorylation > photosystem I > PS-I complex > component PsaD (1); Photosynthesis > photophosphorylation > photosystem I > PS-I complex > component PsaE (1); Photosynthesis > photophosphorylation > photosystem I > PS-I complex > component PsaF (1); Photosynthesis > photophosphorylation > photosystem I > PS-I complex > component PsaG (1); Photosynthesis > photophosphorylation > photosystem I > PS-I complex > component PsaI (1)

Photosynthesis > photophosphorylation > photosystem I > PS-I complex > apoprotein component PsaA (6):
- LOC_Os01g57964
- LOC_Os04g16760
- LOC_Os05g01675
- LOC_Os10g21250
- LOC_Os10g38229
- p0c355|psaa_orysj

Photosynthesis > photophosphorylation > photosystem I > PS-I complex > component PsaJ (1):
p12192|psaj_orysj

Photosynthesis > photophosphorylation > photosystem I > PS-I complex > component PsaK (1):
- LOC4342404 (photosystem I reaction center subunit psaK, chloroplastic)

Photosynthesis > photophosphorylation > photosystem I > PS-I complex > component PsaL (1):
LOC4352085

Photosynthesis > photophosphorylation > photosystem I > PS-I complex > component PsaN (1):
- LOC4351694 (photosystem I reaction center subunit N, chloroplastic)

Photosynthesis > photophosphorylation > photosystem I > PS-I complex > component PsaO (1):
LOC4335799

Photosynthesis > photophosphorylation > photosystem I > PS-I complex > apoprotein component PsaB (4):
- LOC_Os01g57962
- LOC_Os10g21248
- LOC_Os10g38234
- p0c358|psab_orysj

Photosynthesis > photophosphorylation > photosystem I > PS-I complex > component PsaC (4):
LOC_Os06g46436, LOC_Os07g22498, LOC_Os10g21406, p0c361|psac_orysj

Photosynthesis > photophosphorylation > photosystem I > PS-I complex > component PsaD (1):
LOC4346326

Photosynthesis > photophosphorylation > photosystem I > PS-I complex > component PsaE (1):
LOC4343070

Photosynthesis > photophosphorylation > photosystem I > PS-I complex > component PsaF (1):
LOC4334300

Photosynthesis > photophosphorylation > photosystem I > PS-I complex > component PsaG (1):
LOC4347395

Photosynthesis > photophosphorylation > photosystem I > PS-I complex > component PsaI (1):
- p12186|psai_orysj
